Organism: Pusillimonas T7-7, genome GCF_000209655.1 (Betaproteobacteria); 2 of 2 orthologous groups of one pathway present.

- AceA, Isocitrate lyase (COG2224; EC 4.1.3.1): PT7_RS07055 (WP_013742524.1, 441 aa)
  D-threo-isocitrate = glyoxylate + succinate
- AceB, Malate synthase (COG2225; EC 2.3.3.9): PT7_RS14570 (WP_013744052.1, 719 aa)
  glyoxylate + acetyl-CoA + H2O = (S)-malate + CoA + H(+)

Pathway or system: TCA cycle, glyoxylate bypass.
